Steroid hormone biosynthesis in Shewanella carassii
Subsystem of 1987584.7 (emmamglass/ProbioticsAndWomensHealth), a genome-scale metabolic model of Shewanella carassii. It holds 9 reactions and 2 genes.
The model file names no subsystems; reactions are grouped by the subsystem or pathway that their identifiers have in BiGG, VMH, KEGG or MetaCyc, so a group may be only a fragment of its pathway.
Gene identifiers with a prefix, such as hyn:F9K07_07025, appear to be sequence matches in KEGG and can belong to other species.

1. 11-Deoxycortisol delta5-delat4-isomerase, EC 1.1.1.145, 5.3.3.1
   Cortodoxone + NADH + H+ ⇌ 17alpha,21-Dihydroxypregnenolone + NAD  (cytosol)
   Genes: hyn:F9K07_07025

2. 3Beta-Hydroxyandrost-5-En-17-One:Nad+ 3-Oxidoreductase/Delta5-Delta-4 Isomerase, EC 1.1.1.145, 5.3.3.1
   DHA + NAD ⇌ Androstenedione + NADH + H+  (cytosol)
   Genes: hyn:F9K07_07025

3. Testosterone delta5-delat4-isomerase, EC 1.1.1.145, 5.3.3.1
   Testosterone + NADH + H+ ⇌ Androstenediol + NAD  (cytosol)
   Genes: hyn:F9K07_07025

4. 16alpha-Hydroxyandrost-4-ene-3,17-dione delta5-delat4-isomerase, EC 1.1.1.145, 5.3.3.1
   4-Androsten-16alpha-ol-3,17-dione + NADH + H+ ⇌ 16alpha-Hydroxydehydroepiandrosterone + NAD  (cytosol)
   Genes: hyn:F9K07_07025

5. Pregnenolone:NAD+ 3-oxidoreductase, EC 1.1.1.145, 5.3.3.1
   Pregnenolone + NAD ⇌ Progesterone + NADH + H+  (cytosol)
   Genes: hyn:F9K07_07025

6. Cortisol delta5-delat4-isomerase, EC 1.1.1.145, 5.3.3.1
   Cortisol + NADH + H+ ⇌ 11beta,17alpha,21-Trihydroxypregnenolone + NAD  (cytosol)
   Genes: hyn:F9K07_07025

7. 21-Hydroxypregnenolone:NAD+ 3-oxidoreductase, EC 1.1.1.145, 5.3.3.1
   21-Hydroxypregnenolone + NAD ⇌ DOC + NADH + H+  (cytosol)
   Genes: hyn:F9K07_07025

8. 17alpha-Hydroxypregnenolone:NAD+ 3-oxidoreductase, EC 1.1.1.145, 5.3.3.1
   17alpha-Hydroxypregnenolone + NAD ⇌ 17alpha-Hydroxyprogesterone + NADH + H+  (cytosol)
   Genes: hyn:F9K07_07025

9. Estrone 3-sulfate sulfohydrolase, EC 3.1.6.1, 3.1.6.2
   Estrone 3-sulfate + H2O → Estrone + Sulfate + H+  (cytosol)
   Genes: vir:X953_15095